# Amino sugar and nucleotide sugar metabolism - Halorubrum ruber
KEGG pathway hss00520
Organism: Halorubrum ruber (Prokaryotes > Archaea > Methanobacteriota > Halorubrum)
Projected from a reference pathway through KEGG orthologs, so not all of it need apply to this organism.
Class: Metabolism > Glycan biosynthesis and metabolism

UDP-GlcNAc biosynthesis, prokaryotes, Fru-6P => UDP-GlcNAc (module M00909, complete in this genome)
(1) D-Fructose 6-phosphate => D-Glucosamine 6-phosphate. L-Glutamine + D-Fructose 6-phosphate <=> L-Glutamate + D-Glucosamine 6-phosphate (R00768, EC 2.6.1.16). Catalysed by glutamine---fructose-6-phosphate transaminase (isomerizing): glmS (J7656_09760), glmS (J7656_09865).
(2) D-Glucosamine 6-phosphate <=> alpha-D-Glucosamine 1-phosphate. alpha-D-Glucosamine 1-phosphate <=> D-Glucosamine 6-phosphate (R02060, EC 5.4.2.10). Catalysed by phosphoglucosamine mutase: glmM (J7656_09815).
(3) alpha-D-Glucosamine 1-phosphate => N-Acetyl-alpha-D-glucosamine 1-phosphate. Acetyl-CoA + alpha-D-Glucosamine 1-phosphate <=> CoA + N-Acetyl-alpha-D-glucosamine 1-phosphate (R05332, EC 2.3.1.157). Catalysed by UDP-N-acetylglucosamine diphosphorylase / glucose-1-phosphate thymidylyltransferase / UDP-N-acetylgalactosamine diphosphorylase / glucosamine-1-phosphate N-acetyltransferase / galactosamine-1-phosphate N-acetyltransferase: J7656_09830.
(4) N-Acetyl-alpha-D-glucosamine 1-phosphate => UDP-N-acetyl-alpha-D-glucosamine. UTP + N-Acetyl-alpha-D-glucosamine 1-phosphate <=> Diphosphate + UDP-N-acetyl-alpha-D-glucosamine (R00416, EC 2.7.7.23). Catalysed by UDP-N-acetylglucosamine diphosphorylase / glucose-1-phosphate thymidylyltransferase / UDP-N-acetylgalactosamine diphosphorylase / glucosamine-1-phosphate N-acetyltransferase / galactosamine-1-phosphate N-acetyltransferase: J7656_09830.

UDP-GalNAc biosynthesis, Fru-6P => UDP-GalNAc (module M01002, partly present)
(1) D-Fructose 6-phosphate => D-Glucosamine 6-phosphate. Reaction R00768 (glmS), as in step 1 of module M00909.
(2) D-Glucosamine 6-phosphate <=> D-Galactosamine 6-phosphate. Reaction R12220. No gene is listed for this step.
(3) D-Galactosamine 6-phosphate <=> alpha-D-Galactosamine 1-phosphate. Reaction R12221. No gene is listed for this step.
(4) alpha-D-Galactosamine 1-phosphate => N-Acetyl-alpha-D-galactosamine 1-phosphate. Acetyl-CoA + alpha-D-Galactosamine 1-phosphate <=> CoA + N-Acetyl-alpha-D-galactosamine 1-phosphate (R12242, EC 2.3.1.276). Catalysed by UDP-N-acetylglucosamine diphosphorylase / glucose-1-phosphate thymidylyltransferase / UDP-N-acetylgalactosamine diphosphorylase / glucosamine-1-phosphate N-acetyltransferase / galactosamine-1-phosphate N-acetyltransferase: J7656_09830.
(5) N-Acetyl-alpha-D-galactosamine 1-phosphate <=> UDP-N-acetyl-D-galactosamine. UTP + N-Acetyl-alpha-D-galactosamine 1-phosphate <=> Diphosphate + UDP-N-acetyl-D-galactosamine (R10183, EC 2.7.7.83). Catalysed by UDP-N-acetylglucosamine diphosphorylase / glucose-1-phosphate thymidylyltransferase / UDP-N-acetylgalactosamine diphosphorylase / glucosamine-1-phosphate N-acetyltransferase / galactosamine-1-phosphate N-acetyltransferase: J7656_09830.

UDP-Glc biosynthesis, Glc => UDP-Glc (module M00549, partly present)
(1) alpha-D-Glucose => alpha-D-Glucose 6-phosphate. ATP + alpha-D-Glucose <=> ADP + alpha-D-Glucose 6-phosphate (R01786, EC 2.7.1.2). Catalysed by glucokinase: J7656_01045.
(2) alpha-D-Glucose 6-phosphate <=> D-Glucose 1-phosphate. D-Glucose 1-phosphate <=> alpha-D-Glucose 6-phosphate (R00959, EC 5.4.2.2). Catalysed by phosphomannomutase / phosphoglucomutase: glmM (J7656_03680).
(3) D-Glucose 1-phosphate <=> UDP-glucose. Reaction R00289. No gene is listed for this step.

Further reactions
UDP-glucose => UDP-glucuronate. UDP-glucose + H2O + 2 NAD+ <=> UDP-glucuronate + 2 NADH + 2 H+ (R00286, EC 1.1.1.22). Catalysed by UDPglucose 6-dehydrogenase: J7656_09885, J7656_14425.
D-Mannose 6-phosphate <=> D-Mannose 1-phosphate (R01818, EC 5.4.2.8). Catalysed by phosphomannomutase / phosphoglucomutase: glmM.
UDP-glucose <=> UDP-alpha-D-galactose (R00291, EC 5.1.3.2). Catalysed by UDP-glucose 4-epimerase: J7656_00300, J7656_09605.
UDP-N-acetyl-alpha-D-glucosamine <=> UDP-N-acetyl-D-mannosamine (R00420, EC 5.1.3.14). Catalysed by UDP-N-acetylglucosamine 2-epimerase (non-hydrolysing): wecB (J7656_09670).
alpha-D-Glucose 6-phosphate <=> beta-D-Fructose 6-phosphate (R02740, EC 5.3.1.9). Catalysed by glucose-6-phosphate isomerase: J7656_05590.
alpha-D-Glucose 6-phosphate <=> D-Fructose 6-phosphate (R13199, EC 5.3.1.9). Catalysed by glucose-6-phosphate isomerase: J7656_05590.
D-Glucose 1-phosphate => dTDP-glucose. dTTP + D-Glucose 1-phosphate <=> Diphosphate + dTDP-glucose (R02328, EC 2.7.7.24). Catalysed by glucose-1-phosphate thymidylyltransferase: J7656_09485, J7656_09610, J7656_09860, J7656_14320, J7656_14370; UDP-N-acetylglucosamine diphosphorylase / glucose-1-phosphate thymidylyltransferase / UDP-N-acetylgalactosamine diphosphorylase / glucosamine-1-phosphate N-acetyltransferase / galactosamine-1-phosphate N-acetyltransferase: J7656_09830.
D-Fructose => D-Fructose 6-phosphate. ATP + D-Fructose <=> ADP + D-Fructose 6-phosphate (R00760, EC 2.7.1.4). Catalysed by fructokinase: J7656_06760.

Modules complete in this genome
UDP-GlcNAc biosynthesis, prokaryotes, Fru-6P => UDP-GlcNAc (M00909)
